L-arginine biosynthesis in Tatumella ptyseos ATCC 33301

Class: Amino-acid biosynthesis. Proteins placed by automatic annotation (unreviewed entries).

Sub-pathway: L-ornithine from N(2)-acetyl-L-ornithine (linear)
Step 1 of 1: acetylornithine deacetylase (EC 3.5.1.16). Genes: argE (GTPT_0670, A0A085JNB2)
  N(2)-acetyl-L-ornithine + H2O = L-ornithine + acetate [RHEA:15941]

Sub-pathway: N(2)-acetyl-L-ornithine from L-glutamate
Step 1 of 4: amino-acid N-acetyltransferase (EC 2.3.1.1). Genes: argA (GTPT_3156, A0A085JA23)
  L-glutamate + acetyl-CoA = N-acetyl-L-glutamate + CoA + H(+) [RHEA:24292]
Step 2 of 4: acetylglutamate kinase (EC 2.7.2.8). Genes: argB (GTPT_0672, A0A085JNB4)
  N-acetyl-L-glutamate + ATP = N-acetyl-L-glutamyl 5-phosphate + ADP [RHEA:14629]
Step 3 of 4: N-acetyl-gamma-glutamyl-phosphate reductase (EC 1.2.1.38). Genes: argC (GTPT_0671, A0A085JNB3)
  N-acetyl-L-glutamate 5-semialdehyde + phosphate + NADP(+) = N-acetyl-L-glutamyl 5-phosphate + NADPH + H(+) [RHEA:21588]
Step 4 of 4: acetylornithine transaminase (EC 2.6.1.11); succinyldiaminopimelate transaminase (EC 2.6.1.17). Genes: argD (GTPT_0404, A0A085JP35)
  N(2)-acetyl-L-ornithine + 2-oxoglutarate = N-acetyl-L-glutamate 5-semialdehyde + L-glutamate [RHEA:18049]
  N-succinyl-(2S,6S)-2,6-diaminopimelate + 2-oxoglutarate = (S)-2-succinylamino-6-oxoheptanedioate + L-glutamate [RHEA:11960]

Sub-pathway: carbamoyl phosphate from bicarbonate
Step 1 of 1: carbamoyl-phosphate synthase (glutamine-hydrolyzing) (EC 6.3.5.5). Genes: carA (GTPT_1141, A0A085JJG2)
  hydrogencarbonate + L-glutamine + 2 ATP + H2O = carbamoyl phosphate + L-glutamate + 2 ADP + phosphate + 2 H(+) [RHEA:18633]
  L-glutamine + H2O = L-glutamate + NH4(+) [RHEA:15889]
Step 1 of 1: carbamoyl-phosphate synthase (glutamine-hydrolyzing) (EC 6.3.5.5); carbamoyl-phosphate synthase (ammonia) (EC 6.3.4.16). Genes: carB (GTPT_1142, A0A085JJG3)
  hydrogencarbonate + L-glutamine + 2 ATP + H2O = carbamoyl phosphate + L-glutamate + 2 ADP + phosphate + 2 H(+) [RHEA:18633]
  hydrogencarbonate + NH4(+) + 2 ATP = carbamoyl phosphate + 2 ADP + phosphate + 2 H(+) [RHEA:18029]

Sub-pathway: L-arginine from L-ornithine and carbamoyl phosphate
Step 2 of 3: argininosuccinate synthase (EC 6.3.4.5). Genes: argG (GTPT_0673, A0A085JNB5)
  L-citrulline + L-aspartate + ATP = 2-(N(omega)-L-arginino)succinate + AMP + diphosphate + H(+) [RHEA:10932]
Step 3 of 3: argininosuccinate lyase (EC 4.3.2.1). Genes: argH (GTPT_0674, A0A085JNB6)
  2-(N(omega)-L-arginino)succinate = fumarate + L-arginine [RHEA:24020]

Not placed at a step:
Other members. Genes: argR (GTPT_3155, A0A085JA22), argR (GTPT_0184, A0A085JQ61), argR (GTPT_0267, A0A085JQE2)
